MapMan bin: Cell wall organisation > hemicellulose > xyloglucan > modification and degradation > alpha-L-fucosidase (FXG)
Species: Trifolium pratense
Database: MapMan bin assignment (PLAZA 5.0)
Identifier: 21.2.1.2.7
Parent bin: Cell wall organisation > hemicellulose > xyloglucan > modification and degradation

Genes assigned to this bin (5):
- TPR.G25806
- TPR.G25813
- TPR.G35786
- TPR.G6233
- TPR.G7820
